A KEGG organism pathway
Organism: Colobus angolensis palliatus (Angola colobus) (Eukaryotes > Animals > Mammals > Primates)
Derived from the reference map by orthology, which does not show that the pathway is active here.

Reaction sequence 1 (genes listed for only part of it):
1. Heparan sulfate <=> (GlcA)2 (GlcN)1 (GlcNAc)1 (LIdoA)1 (S)4. Heparan sulfate + H2O <=> Heparan sulfate + G13034 (R07811, EC 3.2.1.166, 3.2.1.-). Catalysed by heparanase: HPSE (105511628); heparanase 2: 105502338.
2. (GlcA)2 (GlcN)1 (GlcNAc)1 (LIdoA)1 (S)4 => (GlcA)2 (GlcN)1 (GlcNAc)1 (LIdoA)1 (S)3. G13034 + H2O <=> G13035 + Sulfate (R07812, EC 3.1.6.13). Catalysed by iduronate 2-sulfatase: IDS (105503392).
3. (GlcA)2 (GlcN)1 (GlcNAc)1 (LIdoA)1 (S)3 => (GlcA)2 (GlcN)1 (GlcNAc)1 (S)3. G13035 + H2O <=> G13036 + L-Iduronic acid (R07813, EC 3.2.1.76). Catalysed by L-iduronidase: IDUA (105508056).
4. (GlcA)2 (GlcN)1 (GlcNAc)1 (S)3 => (GlcA)2 (GlcN)1 (GlcNAc)1 (S)2. G13036 + H2O <=> G13037 + Sulfate (R07814, EC 3.10.1.1). Catalysed by N-sulfoglucosamine sulfohydrolase: SGSH (105505367).
5. (GlcA)2 (GlcN)1 (GlcNAc)1 (S)2 => (GlcA)2 (GlcNAc)2 (S)2. Acetyl-CoA + G13037 <=> CoA + G13038 (R07815, EC 2.3.1.78). Catalysed by heparan-alpha-glucosaminide N-acetyltransferase: HGSNAT (105522559).
6. (GlcA)2 (GlcNAc)2 (S)2 => (GlcA)2 (GlcNAc)1 (S)2. G13038 + H2O <=> G13039 + N-Acetyl-D-glucosamine (R07816, EC 3.2.1.50). Catalysed by alpha-N-acetylglucosaminidase: NAGLU (105503004).
7. (GlcA)2 (GlcNAc)1 (S)2 => (GlcA)2 (GlcNAc)1 (S)1. Reaction R07817. No gene is listed for this step.
8. (GlcA)2 (GlcNAc)1 (S)1 => (GlcA)1 (GlcNAc)1 (S)1. G13040 + H2O <=> G09660 + D-Glucuronate (R07818, EC 3.2.1.31). Catalysed by beta-glucuronidase: 105518950.
9. (GlcA)1 (GlcNAc)1 (S)1 => (GlcA)1 (GlcNAc)1. G09660 + H2O <=> G02632 + Sulfate (R07819, EC 3.1.6.14). Catalysed by N-acetylglucosamine-6-sulfatase: GNS (105502627).

Reaction sequence 2 (genes listed for only part of it):
1. Keratan sulfate => (Gal)2 (GlcNAc)2 (S)3. Reaction R07805. No gene is listed for this step.
2. (Gal)2 (GlcNAc)2 (S)3 => (Gal)2 (GlcNAc)2 (S)2. G01945 + H2O <=> G01977 + Sulfate (R07806, EC 3.1.6.4). Catalysed by N-acetylgalactosamine-6-sulfatase: GALNS (105501931).
3. (Gal)2 (GlcNAc)2 (S)2 => (Gal)1 (GlcNAc)2 (S)2. G01977 + H2O <=> G13073 + D-Galactose (R07807, EC 3.2.1.23). Catalysed by beta-galactosidase: GLB1 (105525791).
4. (Gal)1 (GlcNAc)2 (S)2 => (Gal)1 (GlcNAc)2 (S)1. G13073 + H2O <=> G13074 + Sulfate (R07808, EC 3.1.6.14). Catalysed by N-acetylglucosamine-6-sulfatase: GNS.
5. (Gal)1 (GlcNAc)2 (S)1 => (Gal)1 (GlcNAc)1 (S)1. G13074 + H2O <=> G01391 + N-Acetyl-D-glucosamine (R07809, EC 3.2.1.52). Catalysed by hexosaminidase: HEXA (105520211), HEXB (105524127).
Alternative to steps 4-5: (Gal)1 (GlcNAc)2 (S)2 => (Gal)1 (GlcNAc)1 (S)1. G13073 + H2O <=> G01391 + N-Acetyl-D-glucosamine 6-sulfate (R07810, EC 3.2.1.52). Catalysed by hexosaminidase: HEXA, HEXB.

Reaction sequence 3 (genes listed for only part of it):
1. Dermatan sulfate => (GalNAc)2 (GlcA)1 (LIdoA)1 (S)3. Reaction R07820. No gene is listed for this step.
2. (GalNAc)2 (GlcA)1 (LIdoA)1 (S)3 => (GalNAc)2 (GlcA)1 (LIdoA)1 (S)2. G13041 + H2O <=> G13042 + Sulfate (R07821, EC 3.1.6.13). Catalysed by iduronate 2-sulfatase: IDS.
3. (GalNAc)2 (GlcA)1 (LIdoA)1 (S)2 => (GalNAc)2 (GlcA)1 (S)2. G13042 + H2O <=> G12336 + L-Iduronic acid (R07822, EC 3.2.1.76). Catalysed by L-iduronidase: IDUA.
4. (GalNAc)2 (GlcA)1 (S)2 => (GalNAc)2 (GlcA)1 (S)1. G12336 + H2O <=> G13043 + Sulfate (R07823, EC 3.1.6.12). Catalysed by arylsulfatase B: ARSB (105524186).
5. (GalNAc)2 (GlcA)1 (S)1 => DWA-2. G13043 + H2O <=> DWA-2 + N-Acetylgalactosamine (R07824, EC 3.2.1.35). Catalysed by hyaluronoglucosaminidase: HYAL2 (105509671), HYAL1 (105509673), HYAL3 (105509677), 105518664, HYAL4 (105518665), SPAM1 (105518667).

Further reactions:
(GalNAc)2 (GlcA)1 (S)2 => DWA-2. G12336 + H2O <=> DWA-2 + N-Acetylgalactosamine 4-sulfate (R07825, EC 3.2.1.35). Catalysed by hyaluronoglucosaminidase: HYAL2, HYAL1, HYAL3, 105518664, HYAL4, SPAM1.
Hyaluronic acid => (GlcA)2 (GlcNAc)2. Hyaluronic acid + H2O <=> Hyaluronic acid + G00526 (R10905, EC 3.2.1.35). Catalysed by hyaluronoglucosaminidase: HYAL2, HYAL1, HYAL3, 105518664, HYAL4, SPAM1.
(GlcA)2 (GlcNAc)2 => (GlcA)1 (GlcNAc)2. G00526 + H2O <=> G00711 + D-Glucuronate (R10830, EC 3.2.1.31). Catalysed by beta-glucuronidase: 105518950.

This pathway is Glycosaminoglycan degradation - Colobus angolensis palliatus (Angola colobus).
KEGG pathway cang00531
Class: Metabolism > Glycan biosynthesis and metabolism

Modules complete in this genome:
Dermatan sulfate degradation (M00076)
Chondroitin sulfate degradation (M00077)
Heparan sulfate degradation (M00078)
Keratan sulfate degradation (M00079)
